Pathway: beta-Lactam resistance - Fervidobacterium gondwanense
KEGG pathway fgw01501
Organism: Fervidobacterium gondwanense (Prokaryotes > Bacteria > Thermotogota > Fervidobacterium)
Projected from a reference pathway through KEGG orthologs, so not all of it need apply to this organism.
Only part of this genome's gene assignments is listed here.
Class: Human Diseases > Drug resistance: antimicrobial

The beta-lactam antibiotics are the most widely used group of antibiotics, which exert their effect by interfering with the structural crosslinking of peptidoglycans in bacterial cell walls. Over the past decades, a rapid increase in the number of beta-lactam-resistant clinical isolates is observed. Bacterial resistance to beta-lactam antibiotics can be achieved by any of the following strategies: producing inactivating enzymes called beta-lactamases, altering the beta-lactam targets of penicillin-binding proteins (PBPs), reducing transport of beta-lactams into the periplasmic space via changes in porins, and using the mechanisms for exclusion of beta-lactams by way of efflux pumps. Resistance may result from intrinsic properties of organisms, through gene mutations, and through plasmid- and transposon-specified genes.

Interactions and regulation (reference wiring, genes placed by orthology)
* Key: -> activation, -| inhibition, => induced expression, =| repressed expression, --- binding, -+- dissociation, ..> indirect effect, -/- lost interaction, ... state change.
* beta-Lactam antibiotics -| QO060_02715 [mrdA]

Genes
* nagZ (QO060_04165): beta-N-acetylhexosaminidase [K01207; EC 3.2.1.52]
* QO060_02715: penicillin-binding transpeptidase domain-containing protein [K05515; EC 3.4.16.4]
